A KEGG organism pathway
Organism: Chrysemys picta (western painted turtle) (Eukaryotes > Animals > Reptiles > Testudines)
The steps and any description are KEGG's general ones. This genome's genes are matched to them by orthology.

Genes
DHFR (101934757): dihydrofolate reductase [K00287; EC 1.5.1.3]
MTHFD1 (101941983): C-1-tetrahydrofolate synthase, cytoplasmic [K00288; EC 1.5.1.5, 3.5.4.9, 6.3.4.3]
101937801: betaine--homocysteine S-methyltransferase 1 [K00544; EC 2.1.1.5]
MTR (101953789): methionine synthase [K00548; EC 2.1.1.13]
TYMS (101951532): thymidylate synthase [K00560; EC 2.1.1.45]
SHMT2 (101945416): serine hydroxymethyltransferase, mitochondrial [K00600; EC 2.1.2.1]
SHMT1 (101948180): serine hydroxymethyltransferase, cytosolic [K00600; EC 2.1.2.1]
FPGS (101938463): folylpolyglutamate synthase [K01930; EC 6.3.2.17]
MTHFS (101934911): 5-formyltetrahydrofolate cyclo-ligase [K01934; EC 6.3.3.2]
SLCO1B3 (101952854): solute carrier organic anion transporter family, member 1B [K05043]
ABCC1 (101947628): ATP-binding cassette, subfamily C (CFTR/MRP), member 1 [K05665; EC 7.6.2.3]
ABCC2 (101939524): ATP-binding cassette, subfamily C (CFTR/MRP), member 2 [K05666]
ABCC5 (101945152): ATP-binding cassette, subfamily C (CFTR/MRP), member 5 [K05668]
ABCC4 (101933183): ATP-binding cassette, subfamily C (CFTR/MRP), member 4 [K05673]
101932829: broad substrate specificity ATP-binding cassette transporter ABCG2-like [K05681]
101933505: broad substrate specificity ATP-binding cassette transporter ABCG2-like [K05681]
101951927: broad substrate specificity ATP-binding cassette transporter ABCG2-like isoform X1 [K05681]
101954001: broad substrate specificity ATP-binding cassette transporter ABCG2 isoform X1 [K05681]
101931289: solute carrier family 22 member 6-A-like [K08203]
101936133: solute carrier family 22 member 6-A-like [K08203]
101944102: solute carrier family 22 member 6-B-like [K08203]
101954036: solute carrier family 22 member 6-A-like isoform X1 [K08203]
101931390: folate receptor alpha isoform X1 [K13649]
101931666: folate receptor alpha-like isoform X1 [K13649]
101931959: folate receptor alpha-like [K13649]
SLCO2B1 (101947001): solute carrier organic anion transporter family, member 2B [K14352]
FOLH1B (101934265): putative N-acetylated-alpha-linked acidic dipeptidase isoform X1 [K14592; EC 3.4.17.21]
SLC19A1 (101946967): solute carrier family 19 (folate transporter), member 1 [K14609]
SLC46A1 (101933711): MFS transporter, PCFT/HCP family, solute carrier family 46 (folate transporter), member 1 [K14613]
MTHFR (101950023): methylenetetrahydrofolate reductase (NADPH) [K25004; EC 1.5.1.53]

This pathway is Folate transport and metabolism - Chrysemys picta (western painted turtle).
KEGG pathway cpic04981
Class: Organismal Systems > Digestive system
